Fatty acid biosynthesis in Fannyhessea vaginae DSM 15829

Class: Lipid metabolism. Proteins placed by automatic annotation (unreviewed entries).

Other members. Genes: acpP (HMPREF0091_10845, F1T5G7)
